One subsystem of Mouse-GEM, a genome-scale metabolic model of Mus musculus, version 2.1.0: 95 reactions and 68 genes.

reaction | equation | compartment | EC | gene rule | PMID
Alpha-Mannosidase | (alpha-D-mannosyl)2-beta-D-mannosyl-N-acetylglucosamine + 2 H2O => beta-1,4-mannose-N-acetylglucosamine + 2 mannose | cytosol | 3.2.1.24 | Man2c1 | -
Endo-Beta-N-Acetylglucosaminidase | de-Fuc form of PA6 (wo peptide linkage) + H2O => de-Fuc, GlcNAc removed PA6 (wo peptide linkage) + N-acetylglucosamine | cytosol | 3.2.1.96 | Engase | 12114544
Sialidase | de-Fuc, GlcNAc removed PA6 (wo peptide linkage) + 2 H2O => l2n2m2mn + 2 N-acetylneuraminate | cytosol | 3.2.1.18 | Neu2 or Neu4 | 10191093
Endo-Beta-N-Acetylglucosaminidase | H2O + n2m2nm => n2m2nmn + N-acetylglucosamine | cytosol | 3.2.1.96 | Engase | 12114544
Endomannosidase (Glc1Man-Producing), Golgi Apparatus | (alpha-D-Glucosyl)-(alpha-D-mannosyl)8-beta-D-mannosyl-diacetylchitobiosyl-L-asparagine (protein) + H2O => (alpha-D-mannosyl)7-beta-D-mannosyl-diacetylchitobiosyl-L-asparagine, isoform A (protein) + Glucose-1,3-Mannose Oligosaccharide | Golgi apparatus | - | - | 11007802, 12770767
mannosyl-oligosaccharide 1,2-alpha-mannosidase | (alpha-D-mannosyl)7-beta-D-mannosyl-diacetylchitobiosyl-L-asparagine, isoform A (protein) + H2O => (alpha-D-mannosyl)6-beta-D-mannosyl-diacetylchitobiosyl-L-asparagine (protein) (A) + mannose | Golgi apparatus | 3.2.1.113 | Man1a or Man1c1 or Man1b1 or Man1a2 | -
mannosyl-oligosaccharide 1,2-alpha-mannosidase | (alpha-D-mannosyl)6-beta-D-mannosyl-diacetylchitobiosyl-L-asparagine (protein) (A) + H2O => (alpha-D-mannosyl)5-beta-D-mannosyl-diacetylchitobiosyl-L-asparagine (protein) (C) + mannose | Golgi apparatus | 3.2.1.113 | Man1a or Man1c1 or Man1b1 or Man1a2 | -
mannosyl-oligosaccharide 1,2-alpha-mannosidase | (alpha-D-mannosyl)5-beta-D-mannosyl-diacetylchitobiosyl-L-asparagine (protein) (C) + H2O => (alpha-D-mannosyl)4-beta-D-mannosyl-diacetylchitobiosyl-L-asparagine (protein) + mannose | Golgi apparatus | 3.2.1.113 | Man1a or Man1c1 or Man1b1 or Man1a2 | -
alpha-1,3-mannosyl-glycoprotein 2-beta-N-acetylglucosaminyltransferase | (alpha-D-mannosyl)4-beta-D-mannosyl-diacetylchitobiosyl-L-asparagine (protein) + UDP-N-acetylglucosamine => H+ + nm4masn + UDP | Golgi apparatus | 2.4.1.101 | Mgat1 | -
mannosyl-oligosaccharide 1,3-1,6-alpha-mannosidase (nm4masn) | 2 H2O + nm4masn => 2 mannose + nm2masn | Golgi apparatus | 3.2.1.114 | Man2a1 or Man2a2 | -
alpha-1,6-mannosyl-glycoprotein 2-beta-N-acetylglucosaminyltransferase (nm2masn) | nm2masn + UDP-N-acetylglucosamine => H+ + n2m2masn + UDP | Golgi apparatus | 2.4.1.143 | Mgat2 | -
beta-1,4-mannosyl-glycoprotein 4-beta-N-acetylglucosaminyltransferase (n2m2masn) | n2m2masn + UDP-N-acetylglucosamine => H+ + n2m2nmasn + UDP | Golgi apparatus | 2.4.1.144 | Mgat3 | -
n2m2masn to G00020 conversion | n2m2masn + UDP-N-acetylglucosamine => G00020 + H+ + UDP | Golgi apparatus | 2.4.1.145 | Mgat4a or Mgat4b or Mgat4c | -
alpha-1,6-mannosylglycoprotein 6-beta-N-acetylglucosaminyltransferase (G00020) | G00020 + UDP-N-acetylglucosamine => G00021 + H+ + UDP | Golgi apparatus | 2.4.1.155 | Mgat5 | -
MGAT4 (G00021) | G00021 + UDP-N-acetylglucosamine => G00022 + H+ + UDP | Golgi apparatus | 2.4.1.201 | Mgat4c | 10570912
fucosyltransferase (GDP-L-fucose) | GDP-L-fucose + n2m2masn => fn2m2masn + GDP + H+ | Golgi apparatus | 2.4.1.68 | Fut8 | -
beta-N-acetylglucosaminylglycopeptide beta-1,4-galactosyltransferase (fn2m2masn) | fn2m2masn + 2 UDP-galactose => 2 H+ + l2fn2m2masn + 2 UDP | Golgi apparatus | 2.4.1.38 | B4galt1 or B4galt2 or B4galt5 or B4galt3 | -
beta-galactoside alpha-(2,6)-sialyltransferase (CMP-N-acetylneuraminate) | 2 CMP-N-acetylneuraminate + l2fn2m2masn => 2 CMP + 2 H+ + PA6 | Golgi apparatus | 2.4.3.1 | St6gal1 or St6gal2 | -
n2m2masn to n3m2masn conversion | n2m2masn + UDP-N-acetylglucosamine => H+ + n3m2masn + UDP | Golgi apparatus | 2.4.1.145 | Mgat4a or Mgat4b or Mgat4c | -
alpha-1,6-mannosylglycoprotein 6-beta-N-acetylglucosaminyltransferase (n3m2masn) | n3m2masn + UDP-N-acetylglucosamine => H+ + n4m2masn + UDP | Golgi apparatus | 2.4.1.155 | Mgat5 | -
n4m2masn to n5m2masn conversion | n4m2masn + UDP-N-acetylglucosamine => H+ + n5m2masn + UDP | Golgi apparatus | - | - | -
mannosyl-oligosaccharide 1,2-alpha-mannosidase | (alpha-D-mannosyl)7-beta-D-mannosyl-diacetylchitobiosyl-L-asparagine, isoform A (protein) + H2O => (alpha-D-mannosyl)6-beta-D-mannosyl-diacetylchitobiosyl-L-asparagine (protein) (C) + mannose | Golgi apparatus | 3.2.1.113 | Man1a or Man1c1 or Man1b1 or Man1a2 | -
mannosyl-oligosaccharide 1,2-alpha-mannosidase | (alpha-D-mannosyl)6-beta-D-mannosyl-diacetylchitobiosyl-L-asparagine (protein) (C) + H2O => (alpha-D-mannosyl)5-beta-D-mannosyl-diacetylchitobiosyl-L-asparagine (protein) (C) + mannose | Golgi apparatus | 3.2.1.113 | Man1a or Man1c1 or Man1b1 or Man1a2 | -
Endomannosidase (Glc2Man-Producing), Golgi Apparatus | (alpha-D-Glucosyl)2-(alpha-D-mannosyl)8-beta-D-mannosyl-diacetylchitobiosyl-L-asparagine (protein) + H2O => (alpha-D-mannosyl)7-beta-D-mannosyl-diacetylchitobiosyl-L-asparagine, isoform A (protein) + (2)[Glucose-1,3]-Mannose Oligosaccharide | Golgi apparatus | 3.2.1.96 | - | 11007802, 12770767
Endomannosidase (Glc3Man-Producing), Golgi Apparatus | (alpha-D-Glucosyl)3-(alpha-D-mannosyl)8-beta-D-mannosyl-diacetylchitobiosyl-L-asparagine (protein) + H2O => (alpha-D-mannosyl)7-beta-D-mannosyl-diacetylchitobiosyl-L-asparagine, isoform A (protein) + Glucose-1,2-(2)[Glucose-1,3]-Mannose Oligosaccharide | Golgi apparatus | 3.2.1.96 | - | 11007802, 12770767
Endomannosidase (M6Masnc-Producing), Golgi Apparatus | glucosyl-(alpha-D-mannosyl)7-beta-D-mannosyl-diacetylchitobiosyl-L-asparagine, isoform C (protein) + H2O => (alpha-D-mannosyl)6-beta-D-mannosyl-diacetylchitobiosyl-L-asparagine (protein) (C) + Glucose-1,3-Mannose Oligosaccharide | Golgi apparatus | 3.2.1.96 | - | 11007802
Endomannosidase (M6Masnb2-Producing), Golgi Apparatus | glucosyl-(alpha-D-mannosyl)7-beta-D-mannosyl-diacetylchitobiosyl-L-asparagine, isoform B (protein) + H2O => (alpha-D-mannosyl)6-beta-D-mannosyl-diacetylchitobiosyl-L-asparagine (protein) (B2) + Glucose-1,3-Mannose Oligosaccharide | Golgi apparatus | 3.2.1.96 | - | -
mannosyl-oligosaccharide 1,2-alpha-mannosidase | (alpha-D-mannosyl)6-beta-D-mannosyl-diacetylchitobiosyl-L-asparagine (protein) (B2) + H2O => (alpha-D-mannosyl)5-beta-D-mannosyl-diacetylchitobiosyl-L-asparagine (protein) (B1) + mannose | Golgi apparatus | 3.2.1.113 | Man1a or Man1c1 or Man1b1 or Man1a2 | -
mannosyl-oligosaccharide 1,2-alpha-mannosidase | (alpha-D-mannosyl)5-beta-D-mannosyl-diacetylchitobiosyl-L-asparagine (protein) (B1) + H2O => (alpha-D-mannosyl)4-beta-D-mannosyl-diacetylchitobiosyl-L-asparagine (protein) + mannose | Golgi apparatus | 3.2.1.113 | Man1a or Man1c1 or Man1b1 or Man1a2 | -
mannosyl-oligosaccharide 1,2-alpha-mannosidase | (alpha-D-mannosyl)6-beta-D-mannosyl-diacetylchitobiosyl-L-asparagine (protein) (B2) + H2O => (alpha-D-mannosyl)5-beta-D-mannosyl-diacetylchitobiosyl-L-asparagine (protein) (B2) + mannose | Golgi apparatus | 3.2.1.113 | Man1a or Man1c1 or Man1b1 or Man1a2 | -
mannosyl-oligosaccharide 1,2-alpha-mannosidase | (alpha-D-mannosyl)5-beta-D-mannosyl-diacetylchitobiosyl-L-asparagine (protein) (B2) + H2O => (alpha-D-mannosyl)4-beta-D-mannosyl-diacetylchitobiosyl-L-asparagine (protein) + mannose | Golgi apparatus | 3.2.1.113 | Man1a or Man1c1 or Man1b1 or Man1a2 | -
Endomannosidase (M5Masnb1-Producing), Golgi Apparatus | glucosyl-(alpha-D-mannosyl)6-beta-D-mannosyl-diacetylchitobiosyl-L-asparagine (protein) + H2O => (alpha-D-mannosyl)5-beta-D-mannosyl-diacetylchitobiosyl-L-asparagine (protein) (B1) + Glucose-1,3-Mannose Oligosaccharide | Golgi apparatus | 3.2.1.96 | - | -
(2E,6E)-farnesyl diphosphate synthase (dimethylallyl-PP) | dimethylallyl-PP + farnesyl-PP => PPi + trans,trans,cis-geranyl-geranyl-pp | cytosol | 2.5.1.10 | Ggps1 or Fdps | 9741684, 9054372
dehydrodolichyl diphosphate synthase subunit (isopentenyl-pPP) | 16 isopentenyl-pPP + trans,trans,cis-geranyl-geranyl-pp => dehydrodolichol-diphosphate + 16 PPi | cytosol | 2.5.1.87 | Dhdds | -
dehydrodolichol-diphosphate hydrolysis | dehydrodolichol-diphosphate + H2O => dehydrodolichol-phosphate + H+ + Pi | cytosol | - | - | -
dehydrodolichol-phosphate hydrolysis | dehydrodolichol-phosphate + H2O => dehydrodolichol + Pi | cytosol | - | - | -
dehydrodolichol reduction | dehydrodolichol + H+ + NADPH => dolichol + NADP+ | cytosol | - | - | -
Dolichol Diffusion, Human (Uterus) | dolichol [endoplasmic reticulum] <=> dolichol [cytosol] | several | 3.6.1.43 | - | -
CTP:dolichol O-phosphotransferase | CTP + dolichol => CDP + dolichyl-phosphate + H+ | cytosol | 2.7.1.108 | Dolk | -
UDPglucose:Dolichyl-Phosphate Beta-D-Glucosyltransferase (Liver) | dolichyl-phosphate + UDP-glucose => dolichyl-D-glucosyl-phosphate + UDP | cytosol | 2.4.1.117 | Alg5 | 8280060
Dolichyl Beta-D-Glucosyl Phosphate Flippase (Liver) | dolichyl-D-glucosyl-phosphate [cytosol] => dolichyl-D-glucosyl-phosphate [endoplasmic reticulum] | several | - | - | 12137737
ALG6 alpha-1,3-glucosyltransferase | dolichyl-D-glucosyl-phosphate + G00007 => dolichyl-phosphate + G10598 + H+ | endoplasmic reticulum | 2.4.1.267 | Alg6 | -
ALG10 alpha-1,2-glucosyltransferase (dolichyl-phosphate) | dolichyl-phosphate + H2O => dolichol + Pi | endoplasmic reticulum | 2.4.1.256 | Alg10 | -
UDPglucose:dolichyl-phosphate beta-D-glucosyltransferase | dolichyl-phosphate + UDP-glucose => dolichyl-D-glucosyl-phosphate + UDP | endoplasmic reticulum | 2.4.1.117 | Alg5 | -
ALG8 alpha-1,3-glucosyltransferase | dolichyl-D-glucosyl-phosphate + G10598 => dolichyl-phosphate + G10599 + H+ | endoplasmic reticulum | 2.4.1.265 | Alg8 | -
dolichyl-D-glucosyl-phosphate to G00008 conversion | dolichyl-D-glucosyl-phosphate + G10599 => (Glc)3 (GlcNAc)2 (Man)9 (PP-Dol)1 + dolichyl-phosphate + H+ | endoplasmic reticulum | 2.4.1.256 | Alg10 or Alg8 | -
dolichyl-diphosphooligosaccharide-protein glycotransferase (G00008) | (Glc)3 (GlcNAc)2 (Man)9 (PP-Dol)1 + [protein]-L-asparagine => (alpha-D-Glucosyl)3-(alpha-D-mannosyl)8-beta-D-mannosyl-diacetylchitobiosyl-L-asparagine (protein) + dolichyl-diphosphate + H+ | endoplasmic reticulum | 2.4.99.18 | (Rpn2 and Dad1 and Stt3a and Rpn1 and Ddost) or (Tusc3 and Rpn2 and Dad1 and Stt3b and Rpn1 and Ddost) | -
mannosyl-oligosaccharide glucosidase | (alpha-D-Glucosyl)3-(alpha-D-mannosyl)8-beta-D-mannosyl-diacetylchitobiosyl-L-asparagine (protein) + H2O => (alpha-D-Glucosyl)2-(alpha-D-mannosyl)8-beta-D-mannosyl-diacetylchitobiosyl-L-asparagine (protein) + glucose | endoplasmic reticulum | 3.2.1.106 | Mogs | -
glucosidase II alpha subunit | (alpha-D-Glucosyl)2-(alpha-D-mannosyl)8-beta-D-mannosyl-diacetylchitobiosyl-L-asparagine (protein) + H2O => (alpha-D-Glucosyl)-(alpha-D-mannosyl)8-beta-D-mannosyl-diacetylchitobiosyl-L-asparagine (protein) + glucose | endoplasmic reticulum | 3.2.1.84 | Ganab | -
(alpha-D-Glucosyl)-(alpha-D... hydrolysis | (alpha-D-Glucosyl)-(alpha-D-mannosyl)8-beta-D-mannosyl-diacetylchitobiosyl-L-asparagine (protein) + H2O => glucosyl-(alpha-D-mannosyl)7-beta-D-mannosyl-diacetylchitobiosyl-L-asparagine, isoform C (protein) + mannose | endoplasmic reticulum | - | - | -
mannosyl-oligosaccharide 1,2-alpha-mannosidase | glucosyl-(alpha-D-mannosyl)7-beta-D-mannosyl-diacetylchitobiosyl-L-asparagine, isoform C (protein) + H2O => glucosyl-(alpha-D-mannosyl)6-beta-D-mannosyl-diacetylchitobiosyl-L-asparagine (protein) + mannose | endoplasmic reticulum | 3.2.1.113 | Man1a or Man1c1 or Man1b1 or Man1a2 | -
mannosyl-oligosaccharide 1,2-alpha-mannosidase | (alpha-D-Glucosyl)-(alpha-D-mannosyl)8-beta-D-mannosyl-diacetylchitobiosyl-L-asparagine (protein) + H2O => glucosyl-(alpha-D-mannosyl)7-beta-D-mannosyl-diacetylchitobiosyl-L-asparagine, isoform B (protein) + mannose | endoplasmic reticulum | 3.2.1.113 | Man1a or Man1c1 or Man1b1 or Man1a2 | -
glucosyl-(alpha-D-mannosyl)7... hydrolysis | glucosyl-(alpha-D-mannosyl)7-beta-D-mannosyl-diacetylchitobiosyl-L-asparagine, isoform B (protein) + H2O => glucosyl-(alpha-D-mannosyl)6-beta-D-mannosyl-diacetylchitobiosyl-L-asparagine (protein) + mannose | endoplasmic reticulum | - | - | -
(alpha-D-Glucosyl)-(alpha-D... hydrolysis | (alpha-D-Glucosyl)-(alpha-D-mannosyl)8-beta-D-mannosyl-diacetylchitobiosyl-L-asparagine (protein) + H2O => (alpha-D-mannosyl)8-beta-D-mannosyl-diacetylchitobiosyl-L-asparagine (protein) + glucose | endoplasmic reticulum | - | - | -
mannosyl-oligosaccharide 1,2-alpha-mannosidase | (alpha-D-mannosyl)8-beta-D-mannosyl-diacetylchitobiosyl-L-asparagine (protein) + H2O => (alpha-D-mannosyl)7-beta-D-mannosyl-diacetylchitobiosyl-L-asparagine, isoform B (protein) + mannose | endoplasmic reticulum | 3.2.1.113 | Man1a or Man1c1 or Man1b1 or Man1a2 | -
Dolichyl-diphosphate phosphohydrolase | dolichyl-diphosphate + H2O => dolichyl-phosphate + H+ + Pi | endoplasmic reticulum | 3.6.1.43 | Dolpp1 | -
dolichyl-D-glucosyl-phosphate hydrolysis | dolichyl-D-glucosyl-phosphate + H2O => dolichyl-phosphate + glucose + H+ | endoplasmic reticulum | - | - | -
dolichyl-phosphate N-acetylglucosaminephosphotransferase (dolichyl-phosphate) | dolichyl-phosphate + UDP-N-acetylglucosamine => N-acetyl-D-glucosaminyldiphosphodolichol + UMP | cytosol | 2.7.8.15 | Dpagt1 | -
N-acetylglucosaminyldiphosphodolichol N-acetylglucosaminyltransferase | N-acetyl-D-glucosaminyldiphosphodolichol + UDP-N-acetylglucosamine => H+ + N,N-chitobiosyldiphosphodolichol + UDP | cytosol | 2.4.1.141 | Alg13 or Alg14 | -
ALG1 chitobiosyldiphosphodolichol beta-mannosyltransferase (GDP-mannose) | GDP-mannose + N,N-chitobiosyldiphosphodolichol => beta-D-mannosyldiacetylchitobiosyldiphosphodolichol + GDP + H+ | cytosol | 2.4.1.142 | Alg1 | -
GDPmannose:glycolipid 1,3-alpha-D-mannosyltransferase | beta-D-mannosyldiacetylchitobiosyldiphosphodolichol + GDP-mannose => alpha-D-mannosyl-beta-D-mannosyl-diacetylchitobiosyldiphosphodolichol + GDP + H+ | cytosol | 2.4.1.132 | Alg2 | -
ALG2 alpha-1,3/1,6-mannosyltransferase | alpha-D-mannosyl-beta-D-mannosyl-diacetylchitobiosyldiphosphodolichol + GDP-mannose => G00005 + GDP + H+ | cytosol | 2.4.1.257 | Alg2 | -
GDP-mannose:glycolipid 1,2-alpha-D-mannosyltransferase | G00005 + GDP-mannose => G10526 + GDP + H+ | cytosol | 2.4.1.131 | Alg11 | -
GDP-mannose:glycolipid 1,2-alpha-D-mannosyltransferase | G10526 + GDP-mannose => G00006 + GDP + H+ | cytosol | 2.4.1.131 | Alg11 | -
GDPmannose:dolichyl-phosphate O-beta-D-mannosyltransferase | dolichyl-phosphate + GDP-mannose => dolichyl-phosphate-D-mannose + GDP | cytosol | 2.4.1.83 | (Dpm1 and Dpm2 and Dpm3) or Alg12 | -
Dolichyl-diphosphate phosphohydrolase | dolichyl-diphosphate + H2O => dolichyl-phosphate + H+ + Pi | cytosol | 3.6.1.43 | Dolpp1 | -
ALG3 alpha-1,3-mannosyltransferase (dolichyl-phosphate-D-mannose) | dolichyl-phosphate-D-mannose + G00006 => dolichyl-phosphate + G10595 + H+ | endoplasmic reticulum | 2.4.1.258 | Alg3 | -
dolichyl-P-Man:Man6GlcNAc2-PP-dolichol alpha-1,2-mannosyltransferase | dolichyl-phosphate-D-mannose + G10595 => dolichyl-phosphate + G10596 + H+ | endoplasmic reticulum | 2.4.1.259 | (Dpm1 and Dpm2 and Dpm3) or Alg9 | -
dolichyl-P-Man:Man7GlcNAc2-PP-dolichol alpha-1,6-mannosyltransferase | dolichyl-phosphate-D-mannose + G10596 => dolichyl-phosphate + G10597 + H+ | endoplasmic reticulum | 2.4.1.260 | Alg12 or Alg3 | -
ALG9 alpha-1,2-mannosyltransferase (dolichyl-phosphate-D-mannose) | dolichyl-phosphate-D-mannose + G10597 => dolichyl-phosphate + G00007 + H+ | endoplasmic reticulum | 2.4.1.261 | Alg9 | -
(alpha-D-Glucosyl)3-(alpha-D... hydrolysis | (alpha-D-Glucosyl)3-(alpha-D-mannosyl)8-beta-D-mannosyl-diacetylchitobiosyl-L-asparagine (protein) + 4 H2O => (alpha-D-mannosyl)7-beta-D-mannosyl-diacetylchitobiosyl-L-asparagine, isoform A (protein) + 3 glucose + mannose | Golgi apparatus | - | - | -
(alpha-D-Glucosyl)2-(alpha-D... hydrolysis | (alpha-D-Glucosyl)2-(alpha-D-mannosyl)8-beta-D-mannosyl-diacetylchitobiosyl-L-asparagine (protein) + 3 H2O => (alpha-D-mannosyl)7-beta-D-mannosyl-diacetylchitobiosyl-L-asparagine, isoform A (protein) + 2 glucose + mannose | Golgi apparatus | - | - | -
(alpha-D-Glucosyl)-(alpha-D... hydrolysis | (alpha-D-Glucosyl)-(alpha-D-mannosyl)8-beta-D-mannosyl-diacetylchitobiosyl-L-asparagine (protein) + 2 H2O => (alpha-D-mannosyl)7-beta-D-mannosyl-diacetylchitobiosyl-L-asparagine, isoform A (protein) + glucose + mannose | Golgi apparatus | - | - | -
glucosyl-(alpha-D-mannosyl)7... hydrolysis | glucosyl-(alpha-D-mannosyl)7-beta-D-mannosyl-diacetylchitobiosyl-L-asparagine, isoform C (protein) + 2 H2O => (alpha-D-mannosyl)6-beta-D-mannosyl-diacetylchitobiosyl-L-asparagine (protein) (C) + glucose + mannose | Golgi apparatus | - | - | -
glucosyl-(alpha-D-mannosyl)7... hydrolysis | glucosyl-(alpha-D-mannosyl)7-beta-D-mannosyl-diacetylchitobiosyl-L-asparagine, isoform B (protein) + 2 H2O => (alpha-D-mannosyl)6-beta-D-mannosyl-diacetylchitobiosyl-L-asparagine (protein) (B2) + glucose + mannose | Golgi apparatus | - | - | -
glucosyl-(alpha-D-mannosyl)6... hydrolysis | glucosyl-(alpha-D-mannosyl)6-beta-D-mannosyl-diacetylchitobiosyl-L-asparagine (protein) + 2 H2O => (alpha-D-mannosyl)5-beta-D-mannosyl-diacetylchitobiosyl-L-asparagine (protein) (B1) + glucose + mannose | Golgi apparatus | - | - | -
mannosyl-oligosaccharide 1,2-alpha-mannosidase | (alpha-D-mannosyl)8-beta-D-mannosyl-diacetylchitobiosyl-L-asparagine (protein) + H2O => (alpha-D-mannosyl)7-beta-D-mannosyl-diacetylchitobiosyl-L-asparagine, isoform A (protein) + mannose | Golgi apparatus | 3.2.1.113 | Man1a or Man1c1 or Man1b1 or Man1a2 | -
mannosyl-oligosaccharide 1,2-alpha-mannosidase | (alpha-D-mannosyl)8-beta-D-mannosyl-diacetylchitobiosyl-L-asparagine (protein) + H2O => (alpha-D-mannosyl)7-beta-D-mannosyl-diacetylchitobiosyl-L-asparagine, isoform C (protein) + mannose | Golgi apparatus | 3.2.1.113 | Man1a or Man1c1 or Man1b1 or Man1a2 | -
mannosyl-oligosaccharide 1,2-alpha-mannosidase | (alpha-D-mannosyl)7-beta-D-mannosyl-diacetylchitobiosyl-L-asparagine, isoform C (protein) + H2O => (alpha-D-mannosyl)6-beta-D-mannosyl-diacetylchitobiosyl-L-asparagine (protein) (C) + mannose | Golgi apparatus | 3.2.1.113 | Man1a or Man1c1 or Man1b1 or Man1a2 | -
mannosyl-oligosaccharide 1,2-alpha-mannosidase | (alpha-D-mannosyl)7-beta-D-mannosyl-diacetylchitobiosyl-L-asparagine, isoform B (protein) + H2O => (alpha-D-mannosyl)6-beta-D-mannosyl-diacetylchitobiosyl-L-asparagine (protein) (B1) + mannose | Golgi apparatus | 3.2.1.113 | Man1a or Man1c1 or Man1b1 or Man1a2 | -
mannosyl-oligosaccharide 1,2-alpha-mannosidase | (alpha-D-mannosyl)6-beta-D-mannosyl-diacetylchitobiosyl-L-asparagine (protein) (B1) + H2O => (alpha-D-mannosyl)5-beta-D-mannosyl-diacetylchitobiosyl-L-asparagine (protein) (B1) + mannose | Golgi apparatus | 3.2.1.113 | Man1a or Man1c1 or Man1b1 or Man1a2 | -
mannosyl-oligosaccharide 1,2-alpha-mannosidase | (alpha-D-mannosyl)7-beta-D-mannosyl-diacetylchitobiosyl-L-asparagine, isoform B (protein) + H2O => (alpha-D-mannosyl)6-beta-D-mannosyl-diacetylchitobiosyl-L-asparagine (protein) (B2) + mannose | Golgi apparatus | 3.2.1.113 | Man1a or Man1c1 or Man1b1 or Man1a2 | -
alpha-L-fucosidase (PA6) | H2O + PA6 => 6-deoxy-L-galactose + de-Fuc form of PA6 | extracellular | 3.2.1.51 | Fuca2 or Fuca1 | -
alpha-L-fucosidase (PA6) | H2O + PA6 => 6-deoxy-L-galactose + de-Fuc form of PA6 | lysosome | 3.2.1.51 | Fuca2 or Fuca1 | -
aspartylglucosaminidase (de-Fuc form of PA6) | de-Fuc form of PA6 + H2O => [protein]-L-asparagine + de-Fuc form of PA6 (wo peptide linkage) | lysosome | 3.5.1.26 | Aga | -
endo-beta-N-acetylglucosaminidase (de-Fuc form of PA6 (wo peptide linkage)) | de-Fuc form of PA6 (wo peptide linkage) + H2O => de-Fuc, GlcNAc removed PA6 (wo peptide linkage) + N-acetylglucosamine | lysosome | 3.2.1.96 | Engase | -
carboxypeptidase C (de-Fuc, GlcNAc removed PA6 (wo peptide linkage)) | de-Fuc, GlcNAc removed PA6 (wo peptide linkage) + 2 H2O => l2n2m2mn + 2 N-acetylneuraminate | lysosome | 3.4.16.5, 3.2.1.18, 3.2.1.23 | Ctsa or Neu2 or Neu3 or Glb1 or Neu4 or Neu1 | -
N-acetylgalactosamine-6-sulfatase (l2n2m2mn) | 2 H2O + l2n2m2mn => 2 galactose + n2m2mn | lysosome | 3.1.6.4, 3.2.1.18, 3.2.1.23, 3.4.16.5 | Ctsa and Galns and Glb1 and Neu1 | -
beta-N-acetylhexosaminidase (n2m2mn) | 2 H2O + n2m2mn => (alpha-D-mannosyl)2-beta-D-mannosyl-N-acetylglucosamine + 2 N-acetylglucosamine | lysosome | 3.2.1.52 | Hexb or Hexd or Hexa | -
alpha-mannosidase ((alpha-D-mannosyl)2-beta-D-mannosyl-N-acetylglucosamine) | (alpha-D-mannosyl)2-beta-D-mannosyl-N-acetylglucosamine + 2 H2O => beta-1,4-mannose-N-acetylglucosamine + 2 mannose | lysosome | 3.2.1.24 | Man2b2 or Man2b1 or Man2c1 | -
mannosidase beta (beta-1,4-mannose-N-acetylglucosamine) | beta-1,4-mannose-N-acetylglucosamine + H2O => mannose + N-acetylglucosamine | lysosome | 3.2.1.25 | Manba | -
aspartylglucosaminidase (n2m2nmasn) | H2O + n2m2nmasn => [protein]-L-asparagine + n2m2nm | lysosome | 3.5.1.26 | Aga | -
endo-beta-N-acetylglucosaminidase (n2m2nm) | H2O + n2m2nm => n2m2nmn + N-acetylglucosamine | lysosome | 3.2.1.96 | Engase | -
beta-N-acetylhexosaminidase (n2m2nmn) | 3 H2O + n2m2nmn => (alpha-D-mannosyl)2-beta-D-mannosyl-N-acetylglucosamine + 3 N-acetylglucosamine | lysosome | 3.2.1.52 | Hexb or Hexd | -
tetrahydrofolate synthase (farnesyl-PP) | farnesyl-PP + isopentenyl-pPP => PPi + trans,trans,cis-geranyl-geranyl-pp | cytosol | 6.3.2.17 | - | -

Subsystem: N-glycan metabolism